Fatty acid biosynthesis in unclassified Clostridiales 5 (metagenomic species pangenome msp_0356)
Subsystem of Gut microbiome atlas model msp_0356, a genome-scale metabolic model of unclassified Clostridiales 5 (metagenomic species pangenome msp_0356). It holds 39 reactions.
The model file names no subsystems; reactions are grouped by the subsystem or pathway that their identifiers have in BiGG, VMH, KEGG or MetaCyc, so a group may be only a fragment of its pathway.

1. Acetyl-CoA:carbon-dioxide ligase (ADP-forming), EC 6.4.1.2
   ATP + Acetyl-CoA + H2CO3 ⇌ ADP + Phosphate + H+ + Malonyl-CoA  (cytosol)

2. malonyl-ACP:[acyl-carrier-protein] transferase, EC 2.3.1.0, 2.3.1.39, 2.3.1.85, 2.3.1.86
   Malonyl-CoA + ACP ⇌ CoA + Malonyl-acyl-carrierprotein-  (cytosol)

3. Octanoyl-[acyl-carrier protein]:malonyl-[acyl-carrier-protein], EC 2.3.1.41, 2.3.1.85, 2.3.1.86, 2.3.1.179, 2.3.1.180
   H+ + Octanoyl-ACP + Malonyl-acyl-carrierprotein- → CO2 + 3-oxodecanoyl-acp + ACP  (cytosol)

4. (3R)-3-Hydroxydecanoyl-[acyl-carrier-protein]:NADP+ oxidoreductase, EC 1.1.1.100, 2.3.1.85, 2.3.1.86
   NADPH + H+ + 3-oxodecanoyl-acp → NADP + (R)-3-Hydroxydecanoyl-[acyl-carrier protein]  (cytosol)

5. (3R)-3-Hydroxybutanoyl-[acyl-carrier-protein] hydro-lyase, EC 2.3.1.85, 2.3.1.86, 4.2.1.58, 4.2.1.60, 4.2.1.61
   (R)-3-Hydroxydecanoyl-[acyl-carrier protein] ⇌ H2O + (2E)-Decenoyl-[acp]  (cytosol)

6. Decanoyl-[acyl-carrier protein]:malonyl-CoA, EC 1.3.1.9, 2.3.1.86
   NADH + H+ + (2E)-Decenoyl-[acp] → NAD + Decanoyl-ACP  (cytosol)

7. Decanoyl-[acyl-carrier protein]:malonyl-[acyl-carrier-protein], EC 2.3.1.41, 2.3.1.85, 2.3.1.86, 2.3.1.179, 2.3.1.180
   H+ + Decanoyl-ACP + Malonyl-acyl-carrierprotein- → CO2 + 3-oxododecanoyl-acp + ACP  (cytosol)

8. (3R)-3-Hydroxydodecanoyl-[acyl-carrier-protein]:NADP+ oxidoreductase, EC 1.1.1.100, 2.3.1.85, 2.3.1.86
   NADPH + H+ + 3-oxododecanoyl-acp → NADP + D-3-Hydroxydodecanoyl-[acp]  (cytosol)

9. (3R)-3-Hydroxybutanoyl-[acyl-carrier-protein] hydro-lyase, EC 2.3.1.85, 2.3.1.86, 4.2.1.58, 4.2.1.60, 4.2.1.61
   D-3-Hydroxydodecanoyl-[acp] ⇌ H2O + (2E)-Dodecenoyl-[acp]  (cytosol)

10. Dodecanoyl-[acyl-carrier protein]:malonyl-CoA, EC 1.3.1.9, 2.3.1.86
   NADH + H+ + (2E)-Dodecenoyl-[acp] → NAD + Dodecanoyl-ACP  (cytosol)

11. dodecanoyl-[acyl-carrier-protein]:malonyl-[acyl-carrier-protein], EC 2.3.1.41, 2.3.1.85, 2.3.1.86, 2.3.1.179, 2.3.1.180
   H+ + Dodecanoyl-ACP + Malonyl-acyl-carrierprotein- → CO2 + 3-oxotetradecanoyl-acp + ACP  (cytosol)

12. (3R)-3-Hydroxytetradecanoyl-[acyl-carrier-protein]:NADP+, EC 1.1.1.100, 2.3.1.85, 2.3.1.86
   NADPH + H+ + 3-oxotetradecanoyl-acp → NADP + HMA  (cytosol)

13. (3R)-3-Hydroxypalmitoyl-[acyl-carrier-protein] hydro-lyase, EC 2.3.1.85, 2.3.1.86, 4.2.1.61
   HMA ⇌ H2O + (2E)-Tetradecenoyl-[acp]  (cytosol)

14. Tetradecanoyl-[acyl-carrier protein]:malonyl-CoA, EC 1.3.1.9, 2.3.1.86
   NADH + H+ + (2E)-Tetradecenoyl-[acp] → NAD + Myristoyl-ACP  (cytosol)

15. Tetradecanoyl-[acyl-carrier protein]:malonyl-[acyl-carrier-protein], EC 2.3.1.41, 2.3.1.85, 2.3.1.86, 2.3.1.179, 2.3.1.180
   H+ + Myristoyl-ACP + Malonyl-acyl-carrierprotein- → CO2 + 3-oxohexadecanoyl-acp + ACP  (cytosol)

16. (3R)-3-Hydroxypalmitoyl-[acyl-carrier-protein]:NADP+ oxidoreductase, EC 1.1.1.100, 2.3.1.85, 2.3.1.86
   NADPH + H+ + 3-oxohexadecanoyl-acp → NADP + R-3-hydroxypalmitoyl-acyl-carrierprotein-  (cytosol)

17. (3R)-3-Hydroxypalmitoyl-[acyl-carrier-protein] hydro-lyase, EC 2.3.1.85, 2.3.1.86, 4.2.1.61
   R-3-hydroxypalmitoyl-acyl-carrierprotein- ⇌ H2O + (2E)-Hexadecenoyl-[acp]  (cytosol)

18. Hexadecanoyl-[acyl-carrier protein]:malonyl-CoA, EC 1.3.1.9, 2.3.1.86
   NADH + H+ + (2E)-Hexadecenoyl-[acp] → NAD + hexadecanoyl-acp  (cytosol)

19. Dodecanoyl-[acyl-carrier-protein] hydrolase, EC 3.1.2.21, 3.1.2.14
   H2O + Dodecanoyl-ACP → H+ + ddca + ACP  (cytosol)

20. fatty-acyl-ACP hydrolase, EC 3.1.2.14, 3.1.2.-
   H2O + Decanoyl-ACP → H+ + Decanoate + ACP  (cytosol)

21. butyryl-[acyl-carrier protein]:malonyl-[acyl-carrier-protein], EC 2.3.1.41, 2.3.1.85, 2.3.1.86, 2.3.1.179, 2.3.1.180
   H+ + Butyryl-ACP + Malonyl-acyl-carrierprotein- → CO2 + 3-Oxohexanoyl-[acp] + ACP  (cytosol)

22. (3R)-3-Hydroxyhexanoyl-[acyl-carrier-protein]:NADP+ oxidoreductase, EC 1.1.1.100, 2.3.1.85, 2.3.1.86
   NADPH + H+ + 3-Oxohexanoyl-[acp] → NADP + D-3-Hydroxyhexanoyl-[acp]  (cytosol)

23. (3R)-3-Hydroxybutanoyl-[acyl-carrier-protein] hydro-lyase, EC 2.3.1.85, 2.3.1.86, 4.2.1.58
   D-3-Hydroxyhexanoyl-[acp] ⇌ H2O + (2E)-Hexenoyl-[acp]  (cytosol)

24. Hexanoyl-[acyl-carrier protein]:malonyl-CoA, EC 1.3.1.9, 2.3.1.86
   NADH + H+ + (2E)-Hexenoyl-[acp] → NAD + Hexanoyl-ACP  (cytosol)

25. hexanoyl-[acyl-carrier protein]:malonyl-[acyl-carrier-protein], EC 2.3.1.41, 2.3.1.85, 2.3.1.86, 2.3.1.179, 2.3.1.180
   H+ + Hexanoyl-ACP + Malonyl-acyl-carrierprotein- → CO2 + 3-oxooctanoyl-acp + ACP  (cytosol)

26. (3R)-3-Hydroxyoctanoyl-[acyl-carrier-protein]:NADP+ oxidoreductase, EC 1.1.1.100, 2.3.1.85, 2.3.1.86
   NADPH + H+ + 3-oxooctanoyl-acp → NADP + (R)-3-Hydroxyoctanoyl-[acyl-carrier protein]  (cytosol)

27. (3R)-3-Hydroxybutanoyl-[acyl-carrier-protein] hydro-lyase, EC 2.3.1.85, 2.3.1.86, 4.2.1.58, 4.2.1.59, 4.2.1.61
   (R)-3-Hydroxyoctanoyl-[acyl-carrier protein] ⇌ H2O + (2E)-Octenoyl-[acp]  (cytosol)

28. Octanoyl-[acyl-carrier protein]:malonyl-CoA, EC 1.3.1.9, 2.3.1.86
   NADH + H+ + (2E)-Octenoyl-[acp] → NAD + Octanoyl-ACP  (cytosol)

29. fatty-acyl-ACP hydrolase, EC 3.1.2.14, 3.1.2.-
   H2O + Octanoyl-ACP → H+ + octanoate + ACP  (cytosol)

30. Acyl-[acyl-carrier-protein]:malonyl-[acyl-carrier-protein], EC 2.3.1.41, 2.3.1.85, 2.3.1.86, 2.3.1.179, 2.3.1.180
   H+ + Malonyl-acyl-carrierprotein- + Acetyl-ACP → CO2 + Acetoacetyl-ACP + ACP  (cytosol)

31. (3R)-3-Hydroxybutanoyl-[acyl-carrier protein]:NADP+ oxidoreductase, EC 1.1.1.100, 2.3.1.85, 2.3.1.86
   NADP + (R)-3-Hydroxybutanoyl-[acyl-carrier protein] ⇌ NADPH + H+ + Acetoacetyl-ACP  (cytosol)

32. Palmitate:CoA ligase (AMP-forming), EC 6.2.1.3
   ATP + CoA + H+ + Palmitate → PPi + AMP + Palmitoyl-CoA  (cytosol)

33. (3R)-3-Hydroxybutanoyl-[acyl-carrier-protein] hydro-lyase, EC 4.2.1.58
   (R)-3-Hydroxybutanoyl-[acyl-carrier protein] ⇌ H2O + But-2-enoyl-[acyl-carrier protein]  (cytosol)

34. Butyryl-[acyl-carrier protein]:malonyl-CoA, EC 1.3.1.9, 2.3.1.86
   NADH + H+ + But-2-enoyl-[acyl-carrier protein] → NAD + Butyryl-ACP  (cytosol)

35. Oleoyl-[acyl-carrier-protein] hydrolase, EC 3.1.2.14
   H2O + Octadecenoyl-ACP → H+ + Oleate + ACP  (cytosol)

36. 3oxoacyl-acp reductase (c18:0), EC 1.1.1.100
   NADPH + H+ + 3-Oxostearoyl-[acp] → NADP + 3-Hydroxystearoyl-[acp]  (cytosol)

37. 3hydroxyacyl-acp dehydratase (c18:0), EC 4.2.1.-
   H2O + (2E)-Octadecenoyl-[acp] → 3-Hydroxystearoyl-[acp]  (cytosol)

38. rxn07579, EC 1.3.1.-
   NADH + H+ + (2E)-Octadecenoyl-[acp] → NAD + Stearoyl-[acyl-carrier protein]  (cytosol)

39. fatty-acyl-ACP hydrolase, EC 3.1.2.14
   H2O + Octadecanoyl-ACP → H+ + ocdca + ACP  (cytosol)